A KEGG organism pathway
Organism: Enterococcus sp. SB12 (Prokaryotes > Bacteria > Bacilli > Enterococcus)
Projected from a reference pathway through KEGG orthologs, so not all of it need apply to this organism.
Only part of this genome's gene assignments is listed here.

Interactions and regulation (reference wiring, genes placed by orthology):
  pfkB is linked to beta-D-Fructose 1,6-bisphosphate (relation type not given).
  alpha,alpha-Trehalose is linked to treP (relation type not given).
  treP is linked to alpha,alpha'-Trehalose 6-phosphate (relation type not given).
  D-Sorbitol is linked to RBL01_010250 [srlB] (relation type not given).
  RBL01_010250 [srlB] is linked to Sorbitol 6-phosphate (relation type not given).
  Mannitol is linked to RBL01_010185 [cmtB] (relation type not given).
  RBL01_010185 [cmtB] is linked to D-Mannitol 1-phosphate (relation type not given).

Genes:
  pfkB (RBL01_005230): 1-phosphofructokinase [K00882; EC 2.7.1.56]
  RBL01_010250: PTS glucitol/sorbitol transporter subunit IIA [K02781; EC 2.7.1.198]
  RBL01_010185: PTS sugar transporter subunit IIA [K02798; EC 2.7.1.197]
  treP (RBL01_000700): trehalose PTS system EIIBC or EIIBCA component [K02819; EC 2.7.1.201]
  ptsP (RBL01_008560): phosphoenolpyruvate-protein phosphotransferase (PTS system enzyme I) [K08483; EC 2.7.3.9]

The pathway described above: Phosphotransferase system (PTS) - Enterococcus sp. SB12
KEGG pathway enq02060
Class: Environmental Information Processing > Membrane transport
